1-deoxy-D-xylulose 5-phosphate biosynthesis in Sediminispirochaeta smaragdinae DSM 11293

Class: Metabolic intermediate biosynthesis. Proteins placed by automatic annotation (unreviewed entries).

Sub-pathway: 1-deoxy-D-xylulose 5-phosphate from D-glyceraldehyde 3-phosphate and pyruvate
Step 1 of 1: 1-deoxy-D-xylulose-5-phosphate synthase (EC 2.2.1.7). Genes: dxs (Spirs_2884, E1R3L6)
  D-glyceraldehyde 3-phosphate + pyruvate + H(+) = 1-deoxy-D-xylulose 5-phosphate + CO2 [RHEA:12605]
